Organism: Aethionema arabicum
Source: PlantRegMap
Method: promoter motif matches that lie in conserved elements or pass the FunTFBS conservation filter

Targets with a functional binding site (FunTFBS) (22):
AA43G00047 AA32G00629 AA43G00048 AA65G00104 AA15G00137 AA53G00696 AA43G00046 AA43G00045 AA43G00054 AA472G00001 AA43G00051 AA43G00043 AA43G00050 AA43G00044 AA43G00052 AA43G00053 AA52G00017 AA53G00014 AA43G00049 AA9G00052 AA25G00121 AA9G00053

Targets with a motif in a conserved element (98):
AA46G00025, AA53G01381, AA23G00063, AA40G00604, AA53G00855, AA123G00082, AA5G00114, AA61G00586, AA19G00317, AA21G00129, AA32G00741, AA39G00639, AA4G00161, AA26G00610, AA32G00580, AA6G00147, AA53G00275, AA44G00575, AA18G00135, AA18G00043, AA31G00165, AA53G00529, AA10G00353, AA29G00131, AA40G00040,
AA40G00035, AA271G00005, AA39G00129, AA30G00002, AA44G00646, AA21G00217, AA8G00267, AA87G00382, AA53G00638, AA61G00183, AA30G00314, AA3G00163, AA20G00127, AA19G00154, AA60G00265, AA44G00143, AA40G00063, AA57G00441, AA32G00740, AA1G00037, AA44G00647, AA40G00549, AA26G00231, AA41G00046, AA1576G00001,
AA57G00048, AA198G00010, AA54G00045, AA168G00008, AA10G00373, AA54G00406, AA29G00261, AA43G00041, AA53G00706, AA31G00122, AA23G00091, AA26G00660, AA16G00017, AA406G00004, AA10G00374, AA213G00002, AA11G00048, AA26G00157, AA31G00823, AA29G00132, AA21G00470, AA21G00364, AA168G00009, AA31G00361, AA11G00008,
AA39G00273, AA154G00008, AA18G00138, AA10G00049, AA33G00297, AA102G00120, AA53G01002, AA61G00591, AA31G00378, AA57G00047, AA83G00006, AA732G00001, AA25G00089, AA65G00205, AA5G00190, AA65G00361, AA105G00020, AA61G00552, AA79G00045, AA26G00057, AA44G00223, AA72G00017, AA1029G00002

Regulon: AA23G00087 targets
